Organism: Micromonospora palomenae. Proteins placed by automatic annotation (unreviewed entries).

Member: pyridoxal 5'-phosphate synthase (glutamine hydrolyzing) (EC 4.3.3.6). Genes: pdxS (FHX75_111939, A0A561WY38)
  aldehydo-D-ribose 5-phosphate + D-glyceraldehyde 3-phosphate + L-glutamine = pyridoxal 5'-phosphate + L-glutamate + phosphate + 3 H2O + H(+) [RHEA:31507]
Member: pyridoxal 5'-phosphate synthase (glutamine hydrolyzing) (EC 4.3.3.6); glutaminase (EC 3.5.1.2). Genes: pdxT (FHX75_111938, A0A561WY44)
  aldehydo-D-ribose 5-phosphate + D-glyceraldehyde 3-phosphate + L-glutamine = pyridoxal 5'-phosphate + L-glutamate + phosphate + 3 H2O + H(+) [RHEA:31507]
  L-glutamine + H2O = L-glutamate + NH4(+) [RHEA:15889]

Pathway: pyridoxal 5'-phosphate biosynthesis (cofactor biosynthesis) in Micromonospora palomenae.
